Organism: Durio zibethinus
Source: MapMan bin assignment (PLAZA 5.0)

Class-I activities (25):
Duzib084G1165, Duzib068G0782, Duzib138G0705, Duzib133G0135, Duzib187G1616, Duzib170G0708, Duzib213G0690, Duzib205G0405, Duzib248G1575, Duzib170G0871, Duzib093G1233, Duzib114G0389, Duzib132G0531, Duzib248G1530, Duzib116G0639, Duzib251G0389, Duzib147G0499, Duzib264G1043, Duzib205G0995, Duzib264G1131, Duzib150G0242, Duzib268G1764, Duzib106G1668, Duzib187G0377, Duzib068G0796

Class-II (6):
Duzib068G1187, Duzib170G0708, Duzib205G1271, Duzib205G1512, Duzib264G0077, Duzib264G1089

Class-III (2):
Duzib150G0622, Duzib168G0725

MapMan bin: Chromatin organisation > post-translational histone modification > histone deacetylation > HD1 histone deacetylase family
Identifier: 12.3.2.1
Parent bin: Chromatin organisation > post-translational histone modification > histone deacetylation
Child terms with annotated genes: Chromatin organisation > post-translational histone modification > histone deacetylation > HD1 histone deacetylase family > class-I histone deacetylase activities (25); Chromatin organisation > post-translational histone modification > histone deacetylation > HD1 histone deacetylase family > class-II histone deacetylase (6); Chromatin organisation > post-translational histone modification > histone deacetylation > HD1 histone deacetylase family > class-III histone deacetylase (2)
